Isopentenyl diphosphate biosynthesis via DXP pathway in Saccharopolyspora elongata

Class: Isoprenoid biosynthesis. Proteins placed by automatic annotation (unreviewed entries).

Sub-pathway: isopentenyl diphosphate from 1-deoxy-D-xylulose 5-phosphate
Step 1 of 6: 1-deoxy-D-xylulose-5-phosphate reductoisomerase (EC 1.1.1.267). Genes: dxr (E1288_41670, A0A4R4Y032)
  2-C-methyl-D-erythritol 4-phosphate + NADP(+) = 1-deoxy-D-xylulose 5-phosphate + NADPH + H(+) [RHEA:13717]
Step 2 of 6: 2-C-methyl-D-erythritol 4-phosphate cytidylyltransferase (EC 2.7.7.60). Genes: ispD (E1288_12720, A0A4R4Z2P9)
  2-C-methyl-D-erythritol 4-phosphate + CTP + H(+) = 4-CDP-2-C-methyl-D-erythritol + diphosphate [RHEA:13429]
Step 4 of 6: 2-C-methyl-D-erythritol 2,4-cyclodiphosphate synthase (EC 4.6.1.12). Genes: ispF (E1288_12725, A0A4V2YMZ1)
  4-CDP-2-C-methyl-D-erythritol 2-phosphate = 2-C-methyl-D-erythritol 2,4-cyclic diphosphate + CMP [RHEA:23864]
Step 6 of 6: 4-hydroxy-3-methylbut-2-enyl diphosphate reductase (EC 1.17.7.4). Genes: ispH (E1288_16030, A0A4R4YZH5)
  isopentenyl diphosphate + 2 oxidized [2Fe-2S]-[ferredoxin] + H2O = (2E)-4-hydroxy-3-methylbut-2-enyl diphosphate + 2 reduced [2Fe-2S]-[ferredoxin] + 2 H(+) [RHEA:24488]
  dimethylallyl diphosphate + 2 oxidized [2Fe-2S]-[ferredoxin] + H2O = (2E)-4-hydroxy-3-methylbut-2-enyl diphosphate + 2 reduced [2Fe-2S]-[ferredoxin] + 2 H(+) [RHEA:24825]
Step 6 of 6: 4-hydroxy-3-methylbut-2-enyl diphosphate reductase (EC 1.17.7.4). Genes: ispH (E1288_45020, A0A4R4XS40), ispH (E1288_08650, A0A4R4Z631)
  dimethylallyl diphosphate + 2 oxidized [2Fe-2S]-[ferredoxin] + H2O = (2E)-4-hydroxy-3-methylbut-2-enyl diphosphate + 2 reduced [2Fe-2S]-[ferredoxin] + 2 H(+) [RHEA:24825]
  isopentenyl diphosphate + 2 oxidized [2Fe-2S]-[ferredoxin] + H2O = (2E)-4-hydroxy-3-methylbut-2-enyl diphosphate + 2 reduced [2Fe-2S]-[ferredoxin] + 2 H(+) [RHEA:24488]
